# Cell cycle organisation > cell cycle control > cyclin-dependent regulation > cyclin activities > cyclin (CYCB)

Organism: Oryza sativa ssp. japonica
Source: MapMan bin assignment (PLAZA 5.0)

Genes assigned to this bin (5):
LOC4326914, LOC4327547, LOC4336670, LOC4339185, LOC4342121

Identifier: 13.1.1.1.2
Parent bin: Cell cycle organisation > cell cycle control > cyclin-dependent regulation > cyclin activities
